fructan degradation

Organism: Capsella grandiflora
Source: CgrandifloraCyc enzyme list, placed on PMN pathways by enzyme name (computationally predicted pathway/genome database)

Identifier: PWY-862
Synonyms: fructan mobilization
Pathway class: Sugar Biosynthesis; Polysaccharide Degradation
Expected taxonomic range: Embryophyta
Evidence in the reference record: computational

Summary (from the reference record of this pathway):
Fructans are soluble linear or branched polymers of fructose that have β-2,1- or β-2,6-linkage. They are among the few abundant storage carbohydrates in plants and are accumulated in roots, tubers, bulbs, stems, leaves, and seeds. In addition to their function as storage carbohydrates, fructans may have functions involved in drought and cold tolerance. Fructans are mobilized (or degraded) to fructose in the vacuole where they were initially accumulated. In plants, the degradation of fructans is catalyzed by fructan 1-exohydrolase which hydrolyzes the β-2,1-linkages and /or fructan 6-exohydrolase which hydrolyzes the β-2,6-linkages. The released fructose re-enters cell metabolism in the cytosol. Defoliation of grasses by grazing, mowing and cutting requires that they rejuvenate and regrow for survival. This kind of regrowth is a poorly understood phenomenon; temperate grasses which accumulate fructans, when defoliated induce the activity of fructan exohydrolases. This enzyme degrades fructans to provide the carbon source for regrowth [PMID 21317211]

Reaction steps:
1. a levan + H2O => D-fructofuranose + sucrose (EC 3.2.1.-; RXN-12220)
   no enzyme is linked to this step in the database
2. 6G,6-kestotetraose + H2O <=> 6G-kestotriose + D-fructose (EC 3.2.1.-; RXN-1863)
   no enzyme is linked to this step in the database
3. 1-kestotriose + H2O => D-fructofuranose + sucrose (EC 3.2.1.80; RXN-1841)
   enzyme: fructan 1-exohydrolase, encoded by Cagra.1262s0026

Genes (1): Cagra.1262s0026
